Set: OTHER_KINASE_PPC:5.2.1
Species: Gossypium arboreum
Database: PlantGSEA
Description: PPC:5.2.1 Other Kinase

Genes (1):
Cotton_A_09402
